# Monobactam biosynthesis - Pseudomonas solani Sm006
KEGG pathway psoa00261
Organism: Pseudomonas solani Sm006 (Prokaryotes > Bacteria > other Gammaproteobacteria > Pseudomonas)
Genes are placed on KEGG's reference pathway by orthology. The organism may not use every step.
Class: Metabolism > Biosynthesis of other secondary metabolites

Reactions:
* L-4-Hydroxyphenylglycine + L-Arginine + L-Serine => Nocardicin G. 5 ATP + 3 L-4-Hydroxyphenylglycine + L-Arginine + L-Serine + H2O <=> 5 AMP + 5 Diphosphate + Nocardicin G + L-4-Hydroxyphenylglycyl-L-arginine (R10880). Catalysed by MbtH protein: PSm6_48570.
* L-Aspartate => 4-Phospho-L-aspartate. ATP + L-Aspartate <=> ADP + 4-Phospho-L-aspartate (R00480, EC 2.7.2.4). Catalysed by aspartate kinase: PSm6_03550.
* Sulfate => Adenylyl sulfate. ATP + Sulfate <=> Diphosphate + Adenylyl sulfate (R00529, EC 2.7.7.4). Catalysed by bifunctional enzyme CysN/CysC: cysN (PSm6_32490); sulfate adenylyltransferase subunit 2: cysD (PSm6_32470); sulfate adenylyltransferase: PSm6_04330.
* Pyruvate + L-Aspartate 4-semialdehyde => (2S,4S)-4-Hydroxy-2,3,4,5-tetrahydrodipicolinate. L-Aspartate 4-semialdehyde + Pyruvate <=> (2S,4S)-4-Hydroxy-2,3,4,5-tetrahydrodipicolinate + H2O (R10147, EC 4.3.3.7). Catalysed by 4-hydroxy-tetrahydrodipicolinate synthase: dapA_1 (PSm6_02160), dapA_2 (PSm6_06110).
* (2S,4S)-4-Hydroxy-2,3,4,5-tetrahydrodipicolinate => 2,3,4,5-Tetrahydrodipicolinate. 2,3,4,5-Tetrahydrodipicolinate + NAD+ + H2O <=> (2S,4S)-4-Hydroxy-2,3,4,5-tetrahydrodipicolinate + NADH + H+ (R04198, EC 1.17.1.8). Catalysed by 4-hydroxy-tetrahydrodipicolinate reductase: dapB (PSm6_12770).
* (2S,4S)-4-Hydroxy-2,3,4,5-tetrahydrodipicolinate => 2,3,4,5-Tetrahydrodipicolinate. 2,3,4,5-Tetrahydrodipicolinate + NADP+ + H2O <=> (2S,4S)-4-Hydroxy-2,3,4,5-tetrahydrodipicolinate + NADPH + H+ (R04199, EC 1.17.1.8). Catalysed by 4-hydroxy-tetrahydrodipicolinate reductase: dapB.

Other genes on the map:
* asd (PSm6_37790): aspartate-semialdehyde dehydrogenase [K00133; EC 1.2.1.11]
